TCA cycle, glyoxylate bypass in Domibacillus DTU 2020 1001157 1 SI ALB TIR 016

Genome GCF_032341995.1 (Bacilli); 2 of 2 orthologous groups present.

- AceA, Isocitrate lyase (COG2224; EC 4.1.3.1): RRU94_RS22855 (WP_315693148.1, 429 aa)
  D-threo-isocitrate = glyoxylate + succinate
- AceB, Malate synthase (COG2225; EC 2.3.3.9): RRU94_RS20755 (WP_315692773.1, 718 aa)
  glyoxylate + acetyl-CoA + H2O = (S)-malate + CoA + H(+)
